# Taurine and hypotaurine metabolism - Geosporobacter ferrireducens
KEGG pathway gfe00430
Organism: Geosporobacter ferrireducens (Prokaryotes > Bacteria > Clostridia > Geosporobacter)
Genes are placed on KEGG's reference pathway by orthology. The organism may not use every step.
Class: Metabolism > Metabolism of other amino acids

Phosphate acetyltransferase-acetate kinase pathway, acetyl-CoA => acetate (module M00579, complete in this genome):
(1) Acetyl-CoA <=> Acetyl phosphate. Acetyl-CoA + Orthophosphate <=> CoA + Acetyl phosphate (R00230, EC 2.3.1.8). Catalysed by phosphate acetyltransferase: Gferi_08235; putative phosphotransacetylase: Gferi_02050, Gferi_15895, Gferi_18320, Gferi_26050.
(2) Acetyl phosphate <=> Acetate. ATP + Acetate <=> ADP + Acetyl phosphate (R00315, EC 2.7.2.1). Catalysed by acetate kinase: Gferi_01605.

Further reactions:
L-Glutamate => 2-Oxoglutarate. L-Glutamate + NAD+ + H2O <=> 2-Oxoglutarate + Ammonia + NADH + H+ (R00243, EC 1.4.1.2). Catalysed by glutamate dehydrogenase: Gferi_00050, Gferi_10500.
Taurine => 5-L-Glutamyl-taurine. (5-L-Glutamyl)-peptide + Taurine <=> Peptide + 5-L-Glutamyl-taurine (R01687, EC 2.3.2.2). Catalysed by gamma-glutamyltranspeptidase / glutathione hydrolase: Gferi_13640.
L-Alanine <=> Pyruvate. L-Alanine + NAD+ + H2O <=> Pyruvate + Ammonia + NADH + H+ (R00396, EC 1.4.1.1). Catalysed by alanine dehydrogenase: Gferi_06235, Gferi_06540, Gferi_25900.

Compounds on the reference map, across all species:
Pyruvate; Acetyl-CoA; L-Glutamate; 2-Oxoglutarate; Acetate; L-Alanine; Acetaldehyde; Sulfite; L-Cysteine; Acetyl phosphate; Taurine; L-Cysteate; Hypotaurine; Sulfoacetaldehyde; 3-Sulfino-L-alanine; Cysteamine; Taurocyamine; N-Phosphotaurocyamine; Taurocholate; 2-Hydroxyethanesulfonate; 5-L-Glutamyl-taurine; Aminoacetaldehyde; Sulfoacetate; Sulfoacetyl-CoA

Modules complete in this genome:
Phosphate acetyltransferase-acetate kinase pathway, acetyl-CoA => acetate (M00579)

Related pathways:
Cysteine and methionine metabolism; Cyanoamino acid metabolism; Glutathione metabolism; Pyruvate metabolism; Sulfur metabolism
